Tyrosine metabolism in Hyunsoonleella jejuensis DSM 21035
Subsystem of EMBL GEMs Hyunsoonleella jejuensis DSM 21035, a genome-scale metabolic model of Hyunsoonleella jejuensis DSM 21035. It holds 5 reactions and 4 genes.
The model file names no subsystems; reactions are grouped by the subsystem or pathway that their identifiers have in BiGG, VMH, KEGG or MetaCyc, so a group may be only a fragment of its pathway.

- 3-(4-Hydroxyphenyl)pyruvate + O2 => CO2 + Homogentisate in the cytosol. 4 Hydroxyphenylpyruvateoxygen oxidoreductase (EC 1.13.11.27), encoded by WP_092575213.1.
- O2 + Homogentisate => H+ + 4 Maleylacetoacetate in the cytosol. Homogentisateoxygen 1 2 oxidoreductase  decyclizing (EC 1.13.11.5), encoded by WP_092575210.1.
- 4 Maleylacetoacetate => 4 Fumarylacetoacetate in the cytosol. Maleylacetoacetate isomerase (EC 5.2.1.2), no gene assigned.
- H2O + 4 Fumarylacetoacetate => Acetoacetate + Fumarate + H+ in the cytosol. Fumarylacetoacetase (EC 3.7.1.2), encoded by WP_092580077.1.
- 2-Hydroxyhepta-2-4-dienedioate <=> 2-Oxohept-3-ene-1,7-dioate in the cytosol. 2-hydroxyhepta-2,4-diene-1,7-dioate isomerase, encoded by WP_092580336.1.

Genes: WP_092575213.1, WP_092580077.1, WP_092575210.1, WP_092580336.1